Tricarboxylic acid cycle in Streptomyces olivochromogenes

Class: Carbohydrate metabolism. Proteins placed by automatic annotation (unreviewed entries).

Sub-pathway: isocitrate from oxaloacetate
Step 1 of 2: citrate synthase (unknown stereospecificity) (EC 2.3.3.16); citrate (Si)-synthase (EC 2.3.3.1). Genes: SO3561_01833 (A0A250V843), SO3561_05198 (A0A250VHI5)
  oxaloacetate + acetyl-CoA + H2O = citrate + CoA + H(+) [RHEA:16845]
Step 2 of 2: aconitate hydratase (EC 4.2.1.3). Genes: SO3561_05283 (A0A250VHT2)
  citrate = D-threo-isocitrate [RHEA:10336]

Sub-pathway: succinyl-CoA from 2-oxoglutarate (dehydrogenase route)
Step 1 of 1: dihydrolipoyllysine-residue succinyltransferase (EC 2.3.1.61); oxoglutarate dehydrogenase (succinyl-transferring) (EC 1.2.4.2); 2-oxoglutarate decarboxylase (EC 4.1.1.71); 2-hydroxy-3-oxoadipate synthase (EC 2.2.1.5). Genes: kgd (SO3561_02784, A0A250VAQ4)
  N(6)-[(R)-dihydrolipoyl]-L-lysyl-[protein] + succinyl-CoA = N(6)-[(R)-S(8)-succinyldihydrolipoyl]-L-lysyl-[protein] + CoA [RHEA:15213]
  N(6)-[(R)-lipoyl]-L-lysyl-[protein] + 2-oxoglutarate + H(+) = N(6)-[(R)-S(8)-succinyldihydrolipoyl]-L-lysyl-[protein] + CO2 [RHEA:12188]
  2-oxoglutarate + H(+) = succinate semialdehyde + CO2 [RHEA:10524]
  glyoxylate + 2-oxoglutarate + H(+) = 2-hydroxy-3-oxoadipate + CO2 [RHEA:14341]

Sub-pathway: succinate from succinyl-CoA (ligase route)
Step 1 of 1: succinate--CoA ligase (ADP-forming) (EC 6.2.1.5); succinate--CoA ligase (GDP-forming) (EC 6.2.1.4). Genes: sucC2 (SO3561_00227, A0A250V3H7), sucD (SO3561_00228, A0A250V3I1), sucD (SO3561_03713, A0A250VDC2), sucC1 (SO3561_03714, A0A250VDQ7)
  succinate + ATP + CoA = succinyl-CoA + ADP + phosphate [RHEA:17661]
  GTP + succinate + CoA = succinyl-CoA + GDP + phosphate [RHEA:22120]

Sub-pathway: fumarate from succinate (eukaryal route)
Step 1 of 1: succinate dehydrogenase (EC 1.3.5.1). Genes: SO3561_07240 (A0A250VNL5)
  a quinone + succinate = fumarate + a quinol [RHEA:40523]

Sub-pathway: (S)-malate from fumarate
Step 1 of 1: fumarate hydratase (EC 4.2.1.2). Genes: fumC (SO3561_02576, A0A250VA62), fum (SO3561_09487, A0A250VUZ1)
  (S)-malate = fumarate + H2O [RHEA:12460]

Not placed at a step:
Other members. Genes: SO3561_04962 (A0A250VH61), SO3561_05197 (A0A250VHK2)
